Organism: Zoysia japonica ssp. nagirizaki
Source: MapMan bin assignment (PLAZA 5.0)

Genes assigned to this bin (1):
- Zjn_sc00049.1.g00820.1.am.mk

MapMan bin: Phytohormone action > strigolactone > perception and signal transduction > signal transducer (MAX2)
Identifier: 11.9.2.2
Parent bin: Phytohormone action > strigolactone > perception and signal transduction
